A KEGG organism pathway
Organism: Enhydra lutris kenyoni (northern sea otter) (Eukaryotes > Animals > Mammals > Carnivora)
Projected from a reference pathway through KEGG orthologs, so not all of it need apply to this organism.

Reaction sequence 1 (genes listed for only part of it):
(1) L-Methionine => S-Adenosyl-L-methionine. Orthophosphate + Diphosphate + S-Adenosyl-L-methionine <=> ATP + L-Methionine + H2O (R00177, EC 2.5.1.6). Catalysed by S-adenosylmethionine synthetase: 111147898, MAT2B (111141243), 111145291.
(2) S-Adenosyl-L-methionine => S-Adenosylmethioninamine. S-Adenosyl-L-methionine + H+ <=> S-Adenosylmethioninamine + CO2 (R00178, EC 4.1.1.50). Catalysed by S-adenosylmethionine decarboxylase: 111158297.
(3) S-Adenosylmethioninamine => 5'-Methylthioadenosine. S-Adenosylmethioninamine + Putrescine <=> 5'-Methylthioadenosine + Spermidine (R01920, EC 2.5.1.16). Catalysed by spermidine synthase: 111154910.
(4) 5'-Methylthioadenosine => 5-Methylthio-D-ribose. Reaction R01401. No gene is listed for this step.
(5) 5-Methylthio-D-ribose => S-Methyl-5-thio-D-ribose 1-phosphate. Reaction R04143. No gene is listed for this step.
- Alternative to steps 4-5: 5'-Methylthioadenosine => S-Methyl-5-thio-D-ribose 1-phosphate. 5'-Methylthioadenosine + Orthophosphate <=> Adenine + S-Methyl-5-thio-D-ribose 1-phosphate (R01402, EC 2.4.2.28). Catalysed by 5'-methylthioadenosine phosphorylase: MTAP (111159869); purine-nucleoside/S-methyl-5'-thioadenosine phosphorylase / adenosine deaminase: LACC1 (111147147).
(6) S-Methyl-5-thio-D-ribose 1-phosphate <=> S-Methyl-5-thio-D-ribulose 1-phosphate (R04420, EC 5.3.1.23). Catalysed by methylthioribose-1-phosphate isomerase: 111162511.
(7) S-Methyl-5-thio-D-ribulose 1-phosphate => 2,3-Diketo-5-methylthiopentyl-1-phosphate. S-Methyl-5-thio-D-ribulose 1-phosphate <=> 2,3-Diketo-5-methylthiopentyl-1-phosphate + H2O (R07392, EC 4.2.1.109). Catalysed by methylthioribulose-1-phosphate dehydratase: APIP (111149819).
(8) 2,3-Diketo-5-methylthiopentyl-1-phosphate => 2-Hydroxy-3-keto-5-methylthiopentenyl-1-phosphate. Reaction R07393. No gene is listed for this step.
(9) 2-Hydroxy-3-keto-5-methylthiopentenyl-1-phosphate => 1,2-Dihydroxy-5-(methylthio)pent-1-en-3-one. Reaction R07394. No gene is listed for this step.
- Alternative to steps 8-9: 2,3-Diketo-5-methylthiopentyl-1-phosphate => 1,2-Dihydroxy-5-(methylthio)pent-1-en-3-one. 2,3-Diketo-5-methylthiopentyl-1-phosphate + H2O <=> 1,2-Dihydroxy-5-(methylthio)pent-1-en-3-one + Orthophosphate (R07395, EC 3.1.3.77). Catalysed by enolase-phosphatase E1: 111148908.
(10) 1,2-Dihydroxy-5-(methylthio)pent-1-en-3-one => 4-Methylthio-2-oxobutanoic acid. 1,2-Dihydroxy-5-(methylthio)pent-1-en-3-one + Oxygen <=> 4-Methylthio-2-oxobutanoic acid + Formate (R07364, EC 1.13.11.54). Catalysed by 1,2-dihydroxy-3-keto-5-methylthiopentene dioxygenase: ADI1 (111154118).
(11) 4-Methylthio-2-oxobutanoic acid => L-Methionine. 4-Methylthio-2-oxobutanoic acid + L-Glutamate <=> L-Methionine + 2-Oxoglutarate (R07396, EC 2.6.1.5). Catalysed by tyrosine aminotransferase: 111153007.

Reaction sequence 2:
(1) L-Methionine => S-Adenosyl-L-methionine. Reaction R00177 (111147898, MAT2B, 111145291), as in step 1 of reaction sequence 1.
(2) S-Adenosyl-L-methionine => S-Adenosyl-L-homocysteine. S-Adenosyl-L-methionine + DNA cytosine <=> S-Adenosyl-L-homocysteine + 5-Methylcytosine in DNA (R04858, EC 2.1.1.37). Catalysed by DNA (cytosine-5)-methyltransferase 1: 111162394; DNA (cytosine-5)-methyltransferase 3: 111154048, 111141559.
(3) S-Adenosyl-L-homocysteine => L-Homocysteine. S-Adenosyl-L-homocysteine + H2O <=> Adenosine + L-Homocysteine (R00192, EC 3.13.2.1). Catalysed by adenosylhomocysteinase: AHCYL2 (111151926), 111141424, 111143580.
(4) L-Serine + L-Homocysteine => L-Cystathionine. L-Serine + L-Homocysteine <=> L-Cystathionine + H2O (R01290, EC 4.2.1.22). Catalysed by cystathionine beta-synthase: CBS (111155735).

Further reactions:
- L-Cystathionine => L-Homocysteine. L-Cystathionine + H2O <=> L-Homocysteine + Ammonia + Pyruvate (R01286, EC 4.4.1.13). Catalysed by kynurenine---oxoglutarate transaminase / cysteine-S-conjugate beta-lyase / glutamine---phenylpyruvate transaminase: 111143247, 111145541.
- L-Homocysteine => L-Methionine. 5-Methyltetrahydrofolate + L-Homocysteine <=> Tetrahydrofolate + L-Methionine (R00946, EC 2.1.1.13). Catalysed by 5-methyltetrahydrofolate--homocysteine methyltransferase: 111144793.
- L-Cystathionine <=> L-Cysteine. L-Cystathionine + H2O <=> L-Cysteine + Ammonia + 2-Oxobutanoate (R01001, EC 4.4.1.1). Catalysed by cystathionine gamma-lyase: 111143199.
- 4-Methylthio-2-oxobutanoic acid => L-Methionine. L-Methionine + H2O + Oxygen <=> 4-Methylthio-2-oxobutanoic acid + Ammonia + Hydrogen peroxide (R00648, EC 1.4.3.2). Catalysed by L-amino-acid oxidase: 111160542, 111142798.
- S-Adenosyl-L-methionine => S-Adenosyl-L-homocysteine. S-Adenosyl-L-methionine + Glycine <=> S-Adenosyl-L-homocysteine + Sarcosine (R00367, EC 2.1.1.20). Catalysed by glycine N-methyltransferase: 111147599, 111147995.
- S-Adenosylmethioninamine => 5'-Methylthioadenosine. S-Adenosylmethioninamine + Spermidine <=> 5'-Methylthioadenosine + Spermine (R02869, EC 2.5.1.22). Catalysed by spermine synthase: 111150447.
- 1,2-Dihydroxy-5-(methylthio)pent-1-en-3-one => 3-(Methylthio)propanoate. 1,2-Dihydroxy-5-(methylthio)pent-1-en-3-one + Oxygen <=> 3-(Methylthio)propanoate + Formate + CO (R07363, EC 1.13.11.53). Catalysed by 1,2-dihydroxy-3-keto-5-methylthiopentene dioxygenase: ADI1.
- L-Homocysteine => L-Methionine. Betaine + L-Homocysteine <=> N,N-Dimethylglycine + L-Methionine (R02821, EC 2.1.1.5). Catalysed by betaine-homocysteine S-methyltransferase: 111148342.
- 2-Oxobutanoate <=> (S)-2-Aminobutanoate. (S)-2-Aminobutanoate + 2-Oxoglutarate <=> 2-Oxobutanoate + L-Glutamate (R10991, EC 2.6.1.42). Catalysed by branched-chain amino acid aminotransferase: 111159981, 111160719.
- (S)-2-Aminobutanoate => gamma-L-Glutamyl-L-2-aminobutyrate. ATP + L-Glutamate + (S)-2-Aminobutanoate <=> ADP + Orthophosphate + gamma-L-Glutamyl-L-2-aminobutyrate (R10993, EC 6.3.2.2). Catalysed by glutamate---cysteine ligase catalytic subunit: 111152264; glutamate---cysteine ligase regulatory subunit: 111143278.
- gamma-L-Glutamyl-L-2-aminobutyrate => Ophthalmate. ATP + gamma-L-Glutamyl-L-2-aminobutyrate + Glycine <=> ADP + Orthophosphate + Ophthalmate (R10994, EC 6.3.2.3). Catalysed by glutathione synthase: 111141336.
- 2-Oxobutanoate <=> (S)-2-Aminobutanoate. L-Alanine + 2-Oxobutanoate <=> Pyruvate + (S)-2-Aminobutanoate (R10992, EC 2.6.1.44). Catalysed by alanine-glyoxylate transaminase / (R)-3-amino-2-methylpropionate-pyruvate transaminase: 111141161.
- L-Cysteine <=> Pyruvate. L-Cysteine + H2O <=> Hydrogen sulfide + Pyruvate + Ammonia (R00782, EC 4.4.1.1, 4.4.1.13). Catalysed by kynurenine---oxoglutarate transaminase / cysteine-S-conjugate beta-lyase / glutamine---phenylpyruvate transaminase: 111143247, 111145541; cystathionine gamma-lyase: 111143199.
- L-Cysteine => 3-Sulfino-L-alanine. L-Cysteine + Oxygen <=> 3-Sulfino-L-alanine (R00893, EC 1.13.11.20). Catalysed by cysteine dioxygenase: 111158895.
- 3-Sulfino-L-alanine => 3-Sulfinylpyruvate. 3-Sulfino-L-alanine + 2-Oxoglutarate <=> 3-Sulfinylpyruvate + L-Glutamate (R02619, EC 2.6.1.1). Catalysed by aspartate aminotransferase, cytoplasmic: 111144929; aspartate aminotransferase, mitochondrial: 111157388.
- Mercaptopyruvate => 3-Mercaptolactate. 3-Mercaptolactate + NAD+ <=> Mercaptopyruvate + NADH + H+ (R03104, EC 1.1.1.27). Catalysed by L-lactate dehydrogenase: 111149579, 111149940, 111157262, 111149522, 111158686, LDHB (111161324).
- Mercaptopyruvate => Pyruvate. Mercaptopyruvate + Thioredoxin <=> Hydrogen sulfide + Pyruvate + Thioredoxin disulfide (R03105, EC 2.8.1.2). Catalysed by thiosulfate/3-mercaptopyruvate sulfurtransferase: 111157641, 111157571.
- L-Cysteine <=> Mercaptopyruvate. L-Cysteine + 2-Oxoglutarate <=> Mercaptopyruvate + Glutamate (R00896, EC 2.6.1.1). Catalysed by aspartate aminotransferase, cytoplasmic: 111144929; aspartate aminotransferase, mitochondrial: 111157388.
- L-Cysteate <=> 3-Sulfopyruvate. L-Cysteate + 2-Oxoglutarate <=> 3-Sulfopyruvate + L-Glutamate (R02433, EC 2.6.1.1). Catalysed by aspartate aminotransferase, cytoplasmic: 111144929; aspartate aminotransferase, mitochondrial: 111157388.
- L-Cystine => Thiocysteine. L-Cystine + H2O <=> Pyruvate + Ammonia + Thiocysteine (R02408, EC 4.4.1.1, 4.4.1.13). Catalysed by kynurenine---oxoglutarate transaminase / cysteine-S-conjugate beta-lyase / glutamine---phenylpyruvate transaminase: 111143247, 111145541; cystathionine gamma-lyase: 111143199.
- L-Serine => Dehydroalanine. L-Serine <=> Dehydroalanine + H2O (R00590, EC 4.3.1.17). Catalysed by L-serine/L-threonine ammonia-lyase: 111156494, 111156524.
- O-Phospho-L-serine <=> 3-Phosphonooxypyruvate. O-Phospho-L-serine + 2-Oxoglutarate <=> 3-Phosphonooxypyruvate + L-Glutamate (R04173, EC 2.6.1.52). Catalysed by phosphoserine aminotransferase: 111153591.
- 3-Phosphonooxypyruvate <=> 3-Phospho-D-glycerate. 3-Phospho-D-glycerate + NAD+ <=> 3-Phosphonooxypyruvate + NADH + H+ (R01513, EC 1.1.1.95). Catalysed by D-3-phosphoglycerate dehydrogenase / 2-oxoglutarate reductase: 111142968.
- (2R)-3-Sulfolactate <=> 3-Sulfopyruvate. (2R)-3-Sulfolactate + NAD+ <=> 3-Sulfopyruvate + NADH + H+ (R07136, EC 1.1.1.37). Catalysed by malate dehydrogenase: 111147900; malate dehydrogenase: 111145638.

Compounds on the reference map, across all species:
S-Adenosyl-L-methionine; S-Adenosyl-L-homocysteine; Pyruvate; L-Alanine; L-Aspartate; Glutathione; Sulfate; L-Serine; L-Methionine; Sulfite; L-Cysteine; 2-Oxobutanoate; L-Homocysteine; 5'-Methylthioadenosine; 3-Phospho-D-glycerate; L-Homoserine; Hydrogen sulfide; Methanethiol; L-Aspartate 4-semialdehyde; L-Cystine; L-Cysteate; 3-Sulfino-L-alanine; D-Cysteine; Mercaptopyruvate; O-Acetyl-L-serine; O-Phospho-L-serine; O-Acetyl-L-homoserine; O-Succinyl-L-homoserine; S-Adenosylmethioninamine; 4-Methylthio-2-oxobutanoic acid; 1-Aminocyclopropane-1-carboxylate; L-Homocystine; Thiocysteine; Dehydroalanine; L-Cystathionine; (S)-2-Aminobutanoate; L-Methionine S-oxide; 4-Phospho-L-aspartate; 5-Methylthio-D-ribose; N-Formylmethionine; 3-Phosphonooxypyruvate; S-Inosyl-L-homocysteine; S-Ribosyl-L-homocysteine; S-Methyl-5-thio-D-ribose 1-phosphate; S-Methyl-5-thio-D-ribulose 1-phosphate; Nicotianamine; Aminoacyl-L-methionine; S-Glutathionyl-L-cysteine; 3-Sulfinylpyruvate; 3-Sulfopyruvate; 3-Mercaptolactate; S-Sulfo-L-cysteine; Ethylene; 3-(Methylthio)propanoate; Sulfur dioxide; 1-Deoxy-D-xylulose 5-phosphate; HSO3-; (S)-3-Sulfolactate; (2R)-3-Sulfolactate; 1,2-Dihydroxy-5-(methylthio)pent-1-en-3-one; 2,3-Diketo-5-methylthiopentyl-1-phosphate; 2-Hydroxy-3-keto-5-methylthiopentenyl-1-phosphate; N-Acyl-L-homoserine lactone; 5'-S-Methyl-5'-thioinosine; gamma-L-Glutamyl-L-2-aminobutyrate; Ophthalmate; S-Methyl-1-thio-D-xylulose 5-phosphate

The pathway described above: Cysteine and methionine metabolism - Enhydra lutris kenyoni (northern sea otter)
KEGG pathway elk00270
Class: Metabolism > Amino acid metabolism

Cysteine and methionine are sulfur-containing amino acids. Cysteine is synthesized from serine through different pathways in different organism groups. In bacteria and plants, cysteine is converted from serine (via acetylserine) by transfer of hydrogen sulfide. In animals, methionine-derived homocysteine is used as sulfur source and its condensation product with serine (cystathionine) is converted to cysteine. Cysteine is metabolized to pyruvate in multiple routes. Methionine is an essential amino acid, which animals cannot synthesize. In bacteria and plants, methionine is synthesized from aspartate. S-Adenosylmethionine (SAM), synthesized from methionine and ATP, is a methyl group donor in many important transfer reactions including DNA methylation for regulation of gene expression. SAM may also be used to regenerate methionine in the methionine salvage pathway.

Modules complete in this genome:
- Methionine degradation (M00035)
- Methionine salvage pathway (M00034)
- Cysteine biosynthesis, homocysteine + serine => cysteine (M00338)

Related pathways:
- Glycolysis / Gluconeogenesis; Alanine, aspartate and glutamate metabolism; Glycine, serine and threonine metabolism; Valine, leucine and isoleucine biosynthesis; Taurine and hypotaurine metabolism; Glutathione metabolism; Pyruvate metabolism; Propanoate metabolism; Pantothenate and CoA biosynthesis; Terpenoid backbone biosynthesis; Sulfur metabolism
